Aminoacyl-tRNA synthetases in Sulfuricurvum kujiense DSM 16994

Genome GCF_000183725.1 (Campylobacterota); 22 of 26 orthologous groups present.

- AlaS, Alanyl-tRNA synthetase (COG0013; EC 6.1.1.7): SULKU_RS11210 (WP_041666811.1, 850 aa)
  tRNA(Ala) + L-alanine + ATP = L-alanyl-tRNA(Ala) + AMP + diphosphate
- ArgS, Arginyl-tRNA synthetase (COG0018; EC 6.1.1.19): SULKU_RS01245 (WP_013459107.1, 526 aa)
  tRNA(Arg) + L-arginine + ATP = L-arginyl-tRNA(Arg) + AMP + diphosphate
- AspS, Aspartyl-tRNA synthetase (COG0173; EC 6.1.1.12): SULKU_RS05065 (WP_013459862.1, 584 aa)
  tRNA(Asp) + L-aspartate + ATP = L-aspartyl-tRNA(Asp) + AMP + diphosphate
- CysS, Cysteinyl-tRNA synthetase (COG0215; EC 6.1.1.16): SULKU_RS04745 (WP_013459798.1, 465 aa)
  tRNA(Cys) + L-cysteine + ATP = L-cysteinyl-tRNA(Cys) + AMP + diphosphate
- GatA, Asp-tRNAAsn/Glu-tRNAGln amidotransferase A subunit or related amidase (COG0154; EC 6.3.5.7): SULKU_RS00660 (WP_013458995.1, 582 aa), SULKU_RS00835 (WP_013459025.1, 449 aa), SULKU_RS04015 (WP_013459651.1, 446 aa)
  L-glutamyl-tRNA(Gln) + L-glutamine + ATP + H2O = L-glutaminyl-tRNA(Gln) + L-glutamate + ADP + phosphate + H(+)
- GatB, Asp-tRNAAsn/Glu-tRNAGln amidotransferase B subunit (COG0064): SULKU_RS04185 (WP_013459685.1, 475 aa), SULKU_RS07640 (WP_013460376.1, 753 aa)
- GatC, Asp-tRNAAsn/Glu-tRNAGln amidotransferase C subunit (COG0721): SULKU_RS05905 (WP_013460032.1, 96 aa)
- GlyS, Glycyl-tRNA synthetase beta subunit (COG0751; EC 6.1.1.14): SULKU_RS06885 (WP_013460225.1, 678 aa)
  tRNA(Gly) + glycine + ATP = glycyl-tRNA(Gly) + AMP + diphosphate
- GlyQ, Glycyl-tRNA synthetase alpha subunit (COG0752; EC 6.1.1.14): SULKU_RS11060 (WP_013461056.1, 293 aa)
  tRNA(Gly) + glycine + ATP = glycyl-tRNA(Gly) + AMP + diphosphate
- HisS, Histidyl-tRNA synthetase (COG0124; EC 6.1.1.21): SULKU_RS06230 (WP_013460094.1, 405 aa), SULKU_RS11855 (WP_245535148.1, 299 aa)
  tRNA(His) + L-histidine + ATP = L-histidyl-tRNA(His) + AMP + diphosphate + H(+)
- IleS, Isoleucyl-tRNA synthetase (COG0060; EC 6.1.1.5): SULKU_RS04010 (WP_013459649.1, 918 aa)
  tRNA(Ile) + L-isoleucine + ATP = L-isoleucyl-tRNA(Ile) + AMP + diphosphate
- LeuS, Leucyl-tRNA synthetase (COG0495; EC 6.1.1.4): SULKU_RS02630 (WP_013459382.1, 815 aa)
  tRNA(Leu) + L-leucine + ATP = L-leucyl-tRNA(Leu) + AMP + diphosphate
- LysU, Lysyl-tRNA synthetase (class II) (COG1190; EC 6.1.1.6): SULKU_RS05865 (WP_013460024.1, 505 aa)
  tRNA(Lys) + L-lysine + ATP = L-lysyl-tRNA(Lys) + AMP + diphosphate
- MetG, Methionyl-tRNA synthetase (COG0143; EC 6.1.1.10): SULKU_RS07125 (WP_013460274.1, 649 aa)
  tRNA(Met) + L-methionine + ATP = L-methionyl-tRNA(Met) + AMP + diphosphate
- PheS, Phenylalanyl-tRNA synthetase alpha subunit (COG0016; EC 6.1.1.20): SULKU_RS04465 (WP_041666929.1, 330 aa)
  tRNA(Phe) + L-phenylalanine + ATP = L-phenylalanyl-tRNA(Phe) + AMP + diphosphate + H(+)
- PheT, Phenylalanyl-tRNA synthetase beta subunit (COG0072; EC 6.1.1.20): SULKU_RS04470 (WP_013459744.1, 776 aa)
  tRNA(Phe) + L-phenylalanine + ATP = L-phenylalanyl-tRNA(Phe) + AMP + diphosphate + H(+)
- ProS, Prolyl-tRNA synthetase (COG0442; EC 6.1.1.15): SULKU_RS04415 (WP_013459733.1, 567 aa)
  tRNA(Pro) + L-proline + ATP = L-prolyl-tRNA(Pro) + AMP + diphosphate
- SerS, Seryl-tRNA synthetase (COG0172; EC 6.1.1.11): SULKU_RS09475 (WP_013460746.1, 414 aa)
  (1) tRNA(Ser) + L-serine + ATP = L-seryl-tRNA(Ser) + AMP + diphosphate + H(+). (2) tRNA(Sec) + L-serine + ATP = L-seryl-tRNA(Sec) + AMP + diphosphate + H(+)
- TrpS, Tryptophanyl-tRNA synthetase (COG0180; EC 6.1.1.2): SULKU_RS10830 (WP_013461008.1, 321 aa)
  tRNA(Trp) + L-tryptophan + ATP = L-tryptophyl-tRNA(Trp) + AMP + diphosphate + H(+)
- TyrS, Tyrosyl-tRNA synthetase (COG0162; EC 6.1.1.1): SULKU_RS09290 (WP_013460709.1, 400 aa)
  tRNA(Tyr) + L-tyrosine + ATP = L-tyrosyl-tRNA(Tyr) + AMP + diphosphate + H(+)
- ThrS, Threonyl-tRNA synthetase (COG0441; EC 6.1.1.3): SULKU_RS00540 (WP_013458972.1, 602 aa)
  tRNA(Thr) + L-threonine + ATP = L-threonyl-tRNA(Thr) + AMP + diphosphate + H(+)
- ValS, Valyl-tRNA synthetase (COG0525; EC 6.1.1.9): SULKU_RS03615 (WP_013459575.1, 872 aa)
  tRNA(Val) + L-valine + ATP = L-valyl-tRNA(Val) + AMP + diphosphate
Not found in this genome: AsnS (COG0017), GRS1 (COG0423), LysS (COG1384), SepRS (COG2024)
